A KEGG organism pathway
Organism: Candidatus Nitrosocosmicus franklandianus (Prokaryotes > Archaea > Nitrososphaerota > Nitrosocosmicus)
Derived from the reference map by orthology, which does not show that the pathway is active here.

Reactions
  Geraniol => Geranial. Geraniol + NADP+ <=> Geranial + NADPH + H+ (R03581, EC 1.1.1.183). Catalysed by alcohol/geraniol dehydrogenase (NADP+): ahr (NFRAN_2275).
  Nerol => cis-Citral. Nerol + NADP+ <=> cis-Citral + NADPH + H+ (R08083, EC 1.1.1.183). Catalysed by alcohol/geraniol dehydrogenase (NADP+): ahr.

Name of this pathway: Pinene, camphor and geraniol degradation - Candidatus Nitrosocosmicus franklandianus
KEGG pathway nfn00907
Class: Metabolism > Metabolism of terpenoids and polyketides
